Pathway: Valine, leucine and isoleucine biosynthesis - Penaeus chinensis (fleshy prawn)
KEGG pathway pchn00290
Organism: Penaeus chinensis (fleshy prawn) (Eukaryotes > Animals > other Arthropods > Crustaceans)
Projected from a reference pathway through KEGG orthologs, so not all of it need apply to this organism.
Class: Metabolism > Amino acid metabolism

[Reactions]
3-Methyl-2-oxobutanoic acid => L-Valine. L-Valine + 2-Oxoglutarate <=> 3-Methyl-2-oxobutanoic acid + L-Glutamate (R01214, EC 2.6.1.42). Catalysed by branched-chain amino acid aminotransferase: Bcat (125035155).
(S)-3-Methyl-2-oxopentanoic acid => L-Isoleucine. L-Isoleucine + 2-Oxoglutarate <=> (S)-3-Methyl-2-oxopentanoic acid + L-Glutamate (R02199, EC 2.6.1.42). Catalysed by branched-chain amino acid aminotransferase: Bcat.
L-Threonine => 2-Oxobutanoate. L-Threonine <=> 2-Oxobutanoate + Ammonia (R00996, EC 4.3.1.19). Catalysed by L-serine/L-threonine ammonia-lyase: 125034689.
L-Leucine <=> 4-Methyl-2-oxopentanoate. L-Leucine + 2-Oxoglutarate <=> 4-Methyl-2-oxopentanoate + L-Glutamate (R01090, EC 2.6.1.42). Catalysed by branched-chain amino acid aminotransferase: Bcat.
